Riboflavin metabolism - Kluyvera ascorbata
KEGG pathway kas00740
Organism: Kluyvera ascorbata (Prokaryotes > Bacteria > Enterobacteria > Kluyvera)
Projected from a reference pathway through KEGG orthologs, so not all of it need apply to this organism.
Class: Metabolism > Metabolism of cofactors and vitamins

[Riboflavin biosynthesis, plants and bacteria, GTP => riboflavin/FMN/FAD (module M00125, complete in this genome)]
(1) GTP => 2,5-Diamino-6-(5-phospho-D-ribosylamino)pyrimidin-4(3H)-one. GTP + 4 H2O <=> Formate + 2,5-Diamino-6-(5-phospho-D-ribosylamino)pyrimidin-4(3H)-one + 2 Orthophosphate (R00425, EC 3.5.4.25). Catalysed by GTP cyclohydrolase II: ribA (KATP_25230).
(2) 2,5-Diamino-6-(5-phospho-D-ribosylamino)pyrimidin-4(3H)-one => 5-Amino-6-(5'-phosphoribosylamino)uracil. 2,5-Diamino-6-(5-phospho-D-ribosylamino)pyrimidin-4(3H)-one + H2O <=> 5-Amino-6-(5'-phosphoribosylamino)uracil + Ammonia (R03459, EC 3.5.4.26). Catalysed by diaminohydroxyphosphoribosylaminopyrimidine deaminase / 5-amino-6-(5-phosphoribosylamino)uracil reductase: ribD (KATP_34600).
(3) 5-Amino-6-(5'-phosphoribosylamino)uracil => 5-Amino-6-(5'-phospho-D-ribitylamino)uracil. 5-Amino-6-(5'-phospho-D-ribitylamino)uracil + NADP+ <=> 5-Amino-6-(5'-phosphoribosylamino)uracil + NADPH + H+ (R03458, EC 1.1.1.193). Catalysed by diaminohydroxyphosphoribosylaminopyrimidine deaminase / 5-amino-6-(5-phosphoribosylamino)uracil reductase: ribD.
(4) 5-Amino-6-(5'-phospho-D-ribitylamino)uracil => 5-Amino-6-(1-D-ribitylamino)uracil. 5-Amino-6-(5'-phospho-D-ribitylamino)uracil + H2O <=> 5-Amino-6-(1-D-ribitylamino)uracil + Orthophosphate (R07280, EC 3.1.3.104). Catalysed by FMN hydrolase / 5-amino-6-(5-phospho-D-ribitylamino)uracil phosphatase: KATP_30640; FMN hydrolase / 5-amino-6-(5-phospho-D-ribitylamino)uracil phosphatase: KATP_43340.
(5) New starting compound: D-Ribulose 5-phosphate => L-3,4-Dihydroxybutan-2-one 4-phosphate. D-Ribulose 5-phosphate <=> L-3,4-Dihydroxybutan-2-one 4-phosphate + Formate (R07281, EC 4.1.99.12). Catalysed by 3,4-dihydroxy 2-butanone 4-phosphate synthase: ribB (KATP_06590).
(6) 5-Amino-6-(1-D-ribitylamino)uracil + L-3,4-Dihydroxybutan-2-one 4-phosphate => 6,7-Dimethyl-8-(D-ribityl)lumazine. 5-Amino-6-(1-D-ribitylamino)uracil + L-3,4-Dihydroxybutan-2-one 4-phosphate <=> 6,7-Dimethyl-8-(D-ribityl)lumazine + 2 H2O + Orthophosphate (R04457, EC 2.5.1.78). Catalysed by 6,7-dimethyl-8-ribityllumazine synthase: ribH (KATP_34590).
(7) 6,7-Dimethyl-8-(D-ribityl)lumazine => Riboflavin. 2 6,7-Dimethyl-8-(D-ribityl)lumazine <=> Riboflavin + 5-Amino-6-(1-D-ribitylamino)uracil (R00066, EC 2.5.1.9). Catalysed by riboflavin synthase: ribE (KATP_24030).
(8) Riboflavin => FMN. ATP + Riboflavin <=> ADP + FMN (R00549, EC 2.7.1.26). Catalysed by riboflavin kinase / FMN adenylyltransferase: KATP_38530.
(9) FMN => FAD. ATP + FMN <=> Diphosphate + FAD (R00161, EC 2.7.7.2). Catalysed by riboflavin kinase / FMN adenylyltransferase: KATP_38530.

[Further reactions]
* FMN => Riboflavin. FMN + H2O <=> Riboflavin + Orthophosphate (R00548, EC 3.1.3.102). Catalysed by FMN hydrolase / 5-amino-6-(5-phospho-D-ribitylamino)uracil phosphatase: KATP_30640; FMN hydrolase / 5-amino-6-(5-phospho-D-ribitylamino)uracil phosphatase: KATP_43340.
* Riboflavin => Reduced riboflavin. Reduced riboflavin + NADP+ <=> Riboflavin + NADPH + H+ (R05707, EC 1.5.1.41). Catalysed by NAD(P)H-flavin reductase: KATP_43060.
* FMN => Reduced FMN. Reduced FMN + NAD+ <=> FMN + NADH + H+ (R05705, EC 1.5.1.36, 1.5.1.41). Catalysed by flavin reductase (NADH): hpaC (KATP_35150); NAD(P)H-flavin reductase: KATP_43060.
* Dimethylallyl phosphate + Reduced FMN => Prenylated FMNH2. Dimethylallyl phosphate + Reduced FMN <=> Prenylated FMNH2 + Orthophosphate (R11225, EC 2.5.1.129). Catalysed by flavin prenyltransferase: KATP_08070, KATP_09490, ubiX (KATP_13610).
* FMN => Reduced FMN. Reduced FMN + NADP+ <=> FMN + NADPH + H+ (R05706, EC 1.5.1.38). Catalysed by FMN reductase: KATP_29760.
* Riboflavin => Reduced riboflavin. Reduced riboflavin + NAD+ <=> Riboflavin + NADH + H+ (R09750, EC 1.5.1.36, 1.5.1.41). Catalysed by flavin reductase (NADH): hpaC; NAD(P)H-flavin reductase: KATP_43060.
* FAD => FADH2. FADH2 + NAD+ <=> FAD + NADH + H+ (R09748, EC 1.5.1.36). Catalysed by flavin reductase (NADH): hpaC.
* Dimethylallyl diphosphate => Dimethylallyl phosphate. Dimethylallyl diphosphate + H2O <=> Dimethylallyl phosphate + Orthophosphate (R12896, EC 3.6.1.-). Catalysed by ADP-ribose diphosphatase: nudF (KATP_06650); phosphatase NudJ: KATP_27450.
* Prenol => Dimethylallyl phosphate. Prenol + ATP <=> Dimethylallyl phosphate + ADP (R12897, EC 2.7.1.-). Catalysed by hydroxyethylthiazole kinase: thiM (KATP_15500).

[Other genes on the map]
* KATP_42160: class

[Modules complete in this genome]
* Riboflavin biosynthesis, plants and bacteria, GTP => riboflavin/FMN/FAD (M00125)
